Organism: Frischella perrara. Proteins placed by automatic annotation (unreviewed entries).

Sub-pathway: L-seryl-tRNA(Sec) from L-serine and tRNA(Sec)
Step 1 of 1: serine--tRNA ligase (EC 6.1.1.11). Genes: serS (FPB0191_00354, A0A0A7RZY2)
  tRNA(Sec) + L-serine + ATP = L-seryl-tRNA(Sec) + AMP + diphosphate + H(+) [RHEA:42580]
  tRNA(Ser) + L-serine + ATP = L-seryl-tRNA(Ser) + AMP + diphosphate + H(+) [RHEA:12292]

Pathway: selenocysteinyl-tRNA(Sec) biosynthesis (aminoacyl-trna biosynthesis) in Frischella perrara.
